Methylglyoxal degradation in Pseudomonas jilinensis

Class: Secondary metabolite metabolism. Proteins placed by automatic annotation (unreviewed entries).

Sub-pathway: (R)-lactate from methylglyoxal
Step 1 of 2: lactoylglutathione lyase (EC 4.4.1.5). Genes: gloA (C2846_10875, A0A396RW93), gloA (C2846_08955, A0A396RXA7)
  (R)-S-lactoylglutathione = methylglyoxal + glutathione [RHEA:19069]
Step 2 of 2: hydroxyacylglutathione hydrolase (EC 3.1.2.6). Genes: gloB (C2846_02380, A0A396S0V3)
  an S-(2-hydroxyacyl)glutathione + H2O = a 2-hydroxy carboxylate + glutathione + H(+) [RHEA:21864]
